mitochondrial fatty acid beta-oxidation of saturated fatty acids

Organism: Schizosaccharomyces pombe
Source: Reactome R-SPO-77286; GO: fatty acid beta-oxidation (GO:0006635)

Inferred computationally, by protein orthology, from the curated human pathway; names of forms and residue numbers follow that pathway's proteins.

Parent pathway: Mitochondrial Fatty Acid Beta-Oxidation
Contains the pathways:
- Beta oxidation of decanoyl-CoA to octanoyl-CoA-CoA

Participating genes (sub-pathways included) (1): etr1